Cytoskeleton organisation > nuclear dynamics > nuclear shape determination > lamin-like protein (CRWN)
Oropetium thomaeum, MapMan bin assignment (PLAZA 5.0)

Identifier: 20.4.3.1
Parent bin: Cytoskeleton organisation > nuclear dynamics > nuclear shape determination

Genes assigned to this bin (2):
- Ot_Chr1_gn31488
- Ot_Chr3_g12637
